A KEGG organism pathway
Organism: Enterobacteriaceae bacterium S05 (Prokaryotes > Bacteria > Enterobacteria > unclassified Enterobacteriaceae)
The steps and any description are KEGG's general ones. This genome's genes are matched to them by orthology.

Reaction sequence 1
1) L-Glutamate => gamma-L-Glutamyl-L-cysteine. ATP + L-Glutamate + L-Cysteine <=> ADP + Orthophosphate + gamma-L-Glutamyl-L-cysteine (R00894, EC 6.3.2.2). Catalysed by glutamate---cysteine ligase: gshA (CUC76_21210); glutamate---cysteine ligase / carboxylate-amine ligase: CUC76_08630.
2) gamma-L-Glutamyl-L-cysteine => Glutathione. ATP + gamma-L-Glutamyl-L-cysteine + Glycine <=> ADP + Orthophosphate + Glutathione (R00497, EC 6.3.2.3). Catalysed by glutathione synthase: CUC76_19365.

Further reactions
  5-Oxoproline => L-Glutamate. ATP + 5-Oxoproline + 2 H2O <=> ADP + Orthophosphate + L-Glutamate (R00251, EC 3.5.2.9). Catalysed by 5-oxoprolinase (ATP-hydrolysing) subunit A: CUC76_07735; 5-oxoprolinase (ATP-hydrolysing) subunit B: CUC76_07745; 5-oxoprolinase (ATP-hydrolysing) subunit C: CUC76_07740.
  NADPH + Glutathione disulfide => NADP+ + Glutathione. 2 Glutathione + NADP+ <=> Glutathione disulfide + NADPH + H+ (R00115, EC 1.8.1.7). Catalysed by glutathione reductase (NADPH): CUC76_16840.
  Glutathione => Glutathione disulfide. Hydrogen peroxide + 2 Glutathione <=> Glutathione disulfide + 2 H2O (R00274, EC 1.11.1.9). Catalysed by glutathione peroxidase: CUC76_00135, CUC76_04745.
  Glutathione => Cys-Gly + L-Glutamate. Glutathione + H2O <=> Cys-Gly + L-Glutamate (R00494, EC 3.4.19.13). Catalysed by gamma-glutamyltranspeptidase / glutathione hydrolase: CUC76_17225.
  Cys-Gly => Glycine + L-Cysteine. Cys-Gly + H2O <=> L-Cysteine + Glycine (R00899, EC 3.4.11.1, 3.4.11.2, 3.4.11.23, 3.4.13.-). Catalysed by leucyl aminopeptidase: CUC76_12735; aminopeptidase N: CUC76_06500; dipeptidase D: CUC76_10350; PepB aminopeptidase: CUC76_22100.
  Glutathione + L-Amino acid => (5-L-Glutamyl)-L-amino acid + Cys-Gly. Glutathione + L-Amino acid <=> Cys-Gly + (5-L-Glutamyl)-L-amino acid (R01262, EC 2.3.2.2). Catalysed by gamma-glutamyltranspeptidase / glutathione hydrolase: CUC76_17225.
  Spermidine + Glutathione => Glutathionylspermidine. ATP + Glutathione + Spermidine <=> ADP + Orthophosphate + Glutathionylspermidine (R01917, EC 6.3.1.8). Catalysed by glutathionylspermidine amidase/synthetase: CUC76_19205.
  Glutathionylspermidine => Spermidine + Glutathione. Glutathionylspermidine + H2O <=> Glutathione + Spermidine (R01918, EC 3.5.1.78). Catalysed by glutathionylspermidine amidase/synthetase: CUC76_19205.
  RX + Glutathione => R-S-Glutathione. RX + Glutathione <=> Halide + R-S-Glutathione (R03522, EC 2.5.1.18). Catalysed by glutathione S-transferase: CUC76_01240, CUC76_06975, CUC76_13755, CUC76_16835, CUC76_22915.
  R-S-Glutathione => R-S-Cysteinylglycine + L-Glutamate. R-S-Glutathione + H2O <=> R-S-Cysteinylglycine + L-Glutamate (R03916, EC 2.3.2.2). Catalysed by gamma-glutamyltranspeptidase / glutathione hydrolase: CUC76_17225.
  R-S-Cysteinylglycine => S-Substituted L-cysteine + Glycine. R-S-Cysteinylglycine + H2O <=> S-Substituted L-cysteine + Glycine (R04951, EC 3.4.11.1, 3.4.11.2, 3.4.11.23, 3.4.13.-). Catalysed by leucyl aminopeptidase: CUC76_12735; aminopeptidase N: CUC76_06500; dipeptidase D: CUC76_10350; PepB aminopeptidase: CUC76_22100.
  Glutathione <=> Cys-Gly + 5-Oxoproline (R11861, EC 4.3.2.7). Catalysed by glutathione-specific gamma-glutamylcyclotransferase: CUC76_25335.
  NADP+ => NADPH. Isocitrate + NADP+ <=> 2-Oxoglutarate + CO2 + NADPH + H+ (R00267, EC 1.1.1.42). Catalysed by isocitrate dehydrogenase: CUC76_05535.
  NADP+ => NADPH. 6-Phospho-D-gluconate + NADP+ <=> D-Ribulose 5-phosphate + CO2 + NADPH + H+ (R01528, EC 1.1.1.44). Catalysed by 6-phosphogluconate dehydrogenase: CUC76_23975.
  NADP+ => NADPH. beta-D-Glucose 6-phosphate + NADP+ <=> D-Glucono-1,5-lactone 6-phosphate + NADPH + H+ (R02736, EC 1.1.1.363, 1.1.1.49). Catalysed by glucose-6-phosphate 1-dehydrogenase: zwf (CUC76_24695).
  L-Ornithine => Putrescine. L-Ornithine <=> Putrescine + CO2 (R00670, EC 4.1.1.17). Catalysed by ornithine decarboxylase: CUC76_19265.
  Putrescine => Spermidine. S-Adenosylmethioninamine + Putrescine <=> 5'-Methylthioadenosine + Spermidine (R01920, EC 2.5.1.16). Catalysed by spermidine synthase: CUC76_10995.
  Cadaverine => Aminopropylcadaverine. S-Adenosylmethioninamine + Cadaverine <=> 5'-Methylthioadenosine + Aminopropylcadaverine (R08359, EC 2.5.1.16). Catalysed by spermidine synthase: CUC76_10995.

Compounds on the reference map, across all species
NADPH; NADP+; Acetyl-CoA; L-Glutamate; Glycine; Glutathione; Ascorbate; L-Ornithine; L-Cysteine; Glutathione disulfide; Putrescine; L-Amino acid; Spermidine; gamma-L-Glutamyl-L-cysteine; Spermine; RX; Cys-Gly; Cadaverine; 5-Oxoproline; Trypanothione; R-S-Glutathione; Trypanothione disulfide; Bis-gamma-glutamylcystine; (5-L-Glutamyl)-L-amino acid; Dehydroascorbate; S-Substituted L-cysteine; S-Substituted N-acetyl-L-cysteine; R-S-Cysteinylglycine; Glutathionylspermidine; Glutathionylspermine; Bis(glutathionyl)spermine; Bis(glutathionyl)spermine disulfide; Aminopropylcadaverine; Glutathionylaminopropylcadaverine; Homotrypanothione; Homotrypanothione disulfide; Tryparedoxin; Tryparedoxin disulfide

Name of this pathway: Glutathione metabolism - Enterobacteriaceae bacterium S05
KEGG pathway ebu00480
Class: Metabolism > Metabolism of other amino acids

Modules complete in this genome
  Glutathione biosynthesis, glutamate => glutathione (M00118)

Related pathways
  Arginine biosynthesis; Alanine, aspartate and glutamate metabolism; Cysteine and methionine metabolism; Taurine and hypotaurine metabolism; Cyanoamino acid metabolism
